Target: Col8a2
Organism: Mus musculus (translated from human by orthology)
Evidence: text mining, prediction, high-throughput screens or automatic expansion of pathway diagrams; not curated as such by hand
Identifier: P25318
Protein name: Collagen alpha-2(VIII) chain

Text-mined or predicted regulation:
Egr1 (Early growth response protein 1) regulates transcription of Col8a2 [PAZAR, DoRothEA confidence D; PMID 20690147]
Transcription factors without a cited paper, each regulates transcription of Col8a2: Ctcf [ENCODE-proximal, HOCOMOCO, PAZAR, DoRothEA confidence C]; Ep300 [ENCODE-distal]; Hnf4a [HOCOMOCO, JASPAR, PAZAR, DoRothEA confidence C]; Prdm14, Zbtb7a, Zfp273, Zfp457, Zfp58, Zfp595, Zfp708, Zfp738, Zfp85, Znf728 [ReMap, DoRothEA confidence D]; Rad21 [ENCODE-proximal]; Spi1, Tfap2c [PAZAR, DoRothEA confidence D]